Terpenoid backbone biosynthesis - Microvirga lotononidis
KEGG pathway mld00900
Organism: Microvirga lotononidis (Prokaryotes > Bacteria > Alphaproteobacteria > Microvirga)
Derived from the reference map by orthology, which does not show that the pathway is active here.
Class: Metabolism > Metabolism of terpenoids and polyketides

C5 isoprenoid biosynthesis, non-mevalonate pathway (module M00096, partly present):
1. D-Glyceraldehyde 3-phosphate + Pyruvate <=> 1-Deoxy-D-xylulose 5-phosphate. Pyruvate + D-Glyceraldehyde 3-phosphate <=> 1-Deoxy-D-xylulose 5-phosphate + CO2 (R05636, EC 2.2.1.7). Catalysed by 1-deoxy-D-xylulose-5-phosphate synthase: dxs (U0023_14980).
2. 1-Deoxy-D-xylulose 5-phosphate => 2-C-Methyl-D-erythritol 4-phosphate. 2-C-Methyl-D-erythritol 4-phosphate + NADP+ <=> 1-Deoxy-D-xylulose 5-phosphate + NADPH + H+ (R05688, EC 1.1.1.267). Catalysed by 1-deoxy-D-xylulose-5-phosphate reductoisomerase: dxr (U0023_20565).
3. 2-C-Methyl-D-erythritol 4-phosphate => 4-(Cytidine 5'-diphospho)-2-C-methyl-D-erythritol. 2-C-Methyl-D-erythritol 4-phosphate + CTP <=> 4-(Cytidine 5'-diphospho)-2-C-methyl-D-erythritol + Diphosphate (R05633, EC 2.7.7.60). Catalysed by 2-C-methyl-D-erythritol 4-phosphate cytidylyltransferase / 2-C-methyl-D-erythritol 2,4-cyclodiphosphate synthase: U0023_20140.
4. 4-(Cytidine 5'-diphospho)-2-C-methyl-D-erythritol => 2-Phospho-4-(cytidine 5'-diphospho)-2-C-methyl-D-erythritol. 4-(Cytidine 5'-diphospho)-2-C-methyl-D-erythritol + ATP <=> 2-Phospho-4-(cytidine 5'-diphospho)-2-C-methyl-D-erythritol + ADP (R05634, EC 2.7.1.148). Catalysed by 4-diphosphocytidyl-2-C-methyl-D-erythritol kinase: U0023_14820.
5. 2-Phospho-4-(cytidine 5'-diphospho)-2-C-methyl-D-erythritol => 2-C-Methyl-D-erythritol 2,4-cyclodiphosphate. 2-Phospho-4-(cytidine 5'-diphospho)-2-C-methyl-D-erythritol <=> 2-C-Methyl-D-erythritol 2,4-cyclodiphosphate + CMP (R05637, EC 4.6.1.12). Catalysed by 2-C-methyl-D-erythritol 4-phosphate cytidylyltransferase / 2-C-methyl-D-erythritol 2,4-cyclodiphosphate synthase: U0023_20140.
6. 2-C-Methyl-D-erythritol 2,4-cyclodiphosphate => 1-Hydroxy-2-methyl-2-butenyl 4-diphosphate. 2-C-Methyl-D-erythritol 2,4-cyclodiphosphate + 2 Reduced ferredoxin <=> 1-Hydroxy-2-methyl-2-butenyl 4-diphosphate + H2O + 2 Oxidized ferredoxin (R08689, EC 1.17.7.1). Catalysed by (E)-4-hydroxy-3-methylbut-2-enyl-diphosphate synthase: ispG (U0023_10510). Alternatively: 1-Hydroxy-2-methyl-2-butenyl 4-diphosphate + H2O + Oxidized flavodoxin <=> 2-C-Methyl-D-erythritol 2,4-cyclodiphosphate + Reduced flavodoxin (R10859, EC 1.17.7.3). Catalysed by (E)-4-hydroxy-3-methylbut-2-enyl-diphosphate synthase: ispG.
7. 1-Hydroxy-2-methyl-2-butenyl 4-diphosphate => Isopentenyl diphosphate. 1-Hydroxy-2-methyl-2-butenyl 4-diphosphate + 2 Reduced ferredoxin + 2 H+ <=> Isopentenyl diphosphate + 2 Oxidized ferredoxin + H2O (R05884, EC 1.17.7.4). Catalysed by 4-hydroxy-3-methylbut-2-en-1-yl diphosphate reductase: ispH (U0023_10030), ispH (U0023_14575).
8. Isopentenyl diphosphate <=> Dimethylallyl diphosphate. Reaction R01123. No gene is listed for this step.

C10-C20 isoprenoid biosynthesis, bacteria (module M00364, partly present):
1. Dimethylallyl diphosphate + Isopentenyl diphosphate => Geranyl diphosphate. Dimethylallyl diphosphate + Isopentenyl diphosphate <=> Diphosphate + Geranyl diphosphate (R01658, EC 2.5.1.1). Catalysed by farnesyl diphosphate synthase: U0023_10490.
2. Geranyl diphosphate + Isopentenyl diphosphate => trans,trans-Farnesyl diphosphate. Geranyl diphosphate + Isopentenyl diphosphate <=> Diphosphate + trans,trans-Farnesyl diphosphate (R02003, EC 2.5.1.10). Catalysed by farnesyl diphosphate synthase: U0023_10490.
3. trans,trans-Farnesyl diphosphate + Isopentenyl diphosphate => Geranylgeranyl diphosphate. Reaction R02061. No gene is listed for this step.

Further reactions:
* Acetyl-CoA <=> Acetoacetyl-CoA. 2 Acetyl-CoA <=> CoA + Acetoacetyl-CoA (R00238, EC 2.3.1.9). Catalysed by acetyl-CoA C-acetyltransferase: U0023_32340, U0023_09870, U0023_10460, U0023_12490.
* 1-Hydroxy-2-methyl-2-butenyl 4-diphosphate => Dimethylallyl diphosphate. Dimethylallyl diphosphate + 2 Oxidized ferredoxin + H2O <=> 1-Hydroxy-2-methyl-2-butenyl 4-diphosphate + 2 Reduced ferredoxin + 2 H+ (R08210, EC 1.17.7.4). Catalysed by 4-hydroxy-3-methylbut-2-en-1-yl diphosphate reductase: ispH.
* trans,trans-Farnesyl diphosphate => di-trans,poly-cis-Undecaprenyl diphosphate. trans,trans-Farnesyl diphosphate + 8 Isopentenyl diphosphate <=> di-trans,poly-cis-Undecaprenyl diphosphate + 8 Diphosphate (R06447, EC 2.5.1.31). Catalysed by undecaprenyl diphosphate synthase: U0023_20575.
* trans,trans-Farnesyl diphosphate => all-trans-Octaprenyl diphosphate. trans,trans-Farnesyl diphosphate + 5 Isopentenyl diphosphate <=> all-trans-Octaprenyl diphosphate + 5 Diphosphate (R09248, EC 2.5.1.90). Catalysed by octaprenyl-diphosphate synthase: U0023_14840.
